# Alanine, aspartate and glutamate metabolism - Brucella pinnipedialis B2/94
KEGG pathway bpp00250
Organism: Brucella pinnipedialis B2/94 (Prokaryotes > Bacteria > Alphaproteobacteria > Brucella)
Genes are placed on KEGG's reference pathway by orthology. The organism may not use every step.
Class: Metabolism > Amino acid metabolism

## GABA (gamma-Aminobutyrate) shunt (module M00027, complete in this genome)
(1) L-Glutamate => 4-Aminobutanoate. L-Glutamate <=> 4-Aminobutanoate + CO2 (R00261, EC 4.1.1.15). Catalysed by glutamate decarboxylase: gadB (BPI_II337).
(2) 4-Aminobutanoate <=> Succinate semialdehyde. 4-Aminobutanoate + Pyruvate <=> Succinate semialdehyde + L-Alanine (R10178, EC 2.6.1.96). Catalysed by 4-aminobutyrate---pyruvate transaminase: BPI_I192, BPI_II550.
(3) Succinate semialdehyde => Succinate. Succinate semialdehyde + NAD+ + H2O <=> Succinate + NADH + H+ (R00713, EC 1.2.1.16). Catalysed by succinate-semialdehyde dehydrogenase / glutarate-semialdehyde dehydrogenase: gabD (BPI_I1701), BPI_II1133, BPI_II381. Alternatively: Succinate semialdehyde + NADP+ + H2O <=> Succinate + NADPH + H+ (R00714, EC 1.2.1.16, 1.2.1.79). Catalysed by succinate-semialdehyde dehydrogenase / glutarate-semialdehyde dehydrogenase: gabD, BPI_II1133, BPI_II381.

## Further reactions
L-Glutamate <=> Ammonia + 2-Oxoglutarate. L-Glutamate + NAD+ + H2O <=> 2-Oxoglutarate + Ammonia + NADH + H+ (R00243, EC 1.4.1.2). Catalysed by glutamate dehydrogenase: BPI_I1875.
L-Glutamate <=> Ammonia + 2-Oxoglutarate. L-Glutamate + NADP+ + H2O <=> 2-Oxoglutarate + Ammonia + NADPH + H+ (R00248, EC 1.4.1.13, 1.4.1.4). Catalysed by glutamate dehydrogenase (NADP+): BPI_I228; glutamate synthase (NADPH) large chain: gltB (BPI_II56); glutamate synthase (NADPH) small chain: gltD (BPI_II57).
L-Glutamine + 2-Oxoglutarate => L-Glutamate. 2 L-Glutamate + NADP+ <=> L-Glutamine + 2-Oxoglutarate + NADPH + H+ (R00114, EC 1.4.1.13). Catalysed by glutamate synthase (NADPH) large chain: gltB; glutamate synthase (NADPH) small chain: gltD.
L-Glutamate => L-Glutamine. ATP + L-Glutamate + Ammonia <=> ADP + Orthophosphate + L-Glutamine (R00253, EC 6.3.1.2). Catalysed by glutamine synthetase: glnA (BPI_I1043), BPI_II785, BPI_II821.
L-Glutamine => Ammonia + L-Glutamate. L-Glutamine + H2O <=> L-Glutamate + Ammonia (R00256, EC 3.5.1.2, 6.3.5.5). Catalysed by glutaminase: BPI_II339; carbamoyl-phosphate synthase large subunit: carB (BPI_I1543); carbamoyl-phosphate synthase small subunit: carA (BPI_I1538); phosphoribosylformylglycinamidine synthase subunit PurQ / glutaminase: purQ (BPI_I878).
L-Glutamine => Carbamoyl phosphate. 2 ATP + L-Glutamine + HCO3- + H2O <=> 2 ADP + Orthophosphate + L-Glutamate + Carbamoyl phosphate (R00575, EC 6.3.5.5). Catalysed by carbamoyl-phosphate synthase large subunit: carB; carbamoyl-phosphate synthase small subunit: carA.
L-Glutamine => D-Glucosamine 6-phosphate. L-Glutamine + D-Fructose 6-phosphate <=> L-Glutamate + D-Glucosamine 6-phosphate (R00768, EC 2.6.1.16). Catalysed by glutamine---fructose-6-phosphate transaminase (isomerizing): glmS (BPI_II634), nagB (BPI_II968).
L-Glutamine => 5-Phosphoribosylamine. 5-Phosphoribosylamine + Diphosphate + L-Glutamate <=> L-Glutamine + 5-Phospho-alpha-D-ribose 1-diphosphate + H2O (R01072, EC 2.4.2.14). Catalysed by amidophosphoribosyltransferase: purF (BPI_I476).
(S)-1-Pyrroline-5-carboxylate <=> L-Glutamate. (S)-1-Pyrroline-5-carboxylate + NAD+ + 2 H2O <=> L-Glutamate + NADH + H+ (R00707, EC 1.2.1.88). Catalysed by RHH-type transcriptional regulator, proline utilization regulon repressor / proline dehydrogenase / delta 1-pyrroline-5-carboxylate dehydrogenase: putA (BPI_II775).
(S)-1-Pyrroline-5-carboxylate <=> L-Glutamate. (S)-1-Pyrroline-5-carboxylate + NADP+ + 2 H2O <=> L-Glutamate + NADPH + H+ (R00708, EC 1.2.1.88). Catalysed by RHH-type transcriptional regulator, proline utilization regulon repressor / proline dehydrogenase / delta 1-pyrroline-5-carboxylate dehydrogenase: putA.
L-Aspartate <=> Oxaloacetate. L-Aspartate + 2-Oxoglutarate <=> Oxaloacetate + L-Glutamate (R00355, EC 2.6.1.1). Catalysed by aspartate aminotransferase: aspC (BPI_I1550).
L-Asparagine => L-Aspartate. L-Asparagine + H2O <=> L-Aspartate + Ammonia (R00485, EC 3.5.1.1). Catalysed by L-asparaginase: BPI_I2019, BPI_I2021.
L-Aspartate => Fumarate. L-Aspartate <=> Fumarate + Ammonia (R00490, EC 4.3.1.1). Catalysed by aspartate ammonia-lyase: aspA (BPI_I2017).
L-Aspartate => N6-(1,2-Dicarboxyethyl)-AMP. GTP + IMP + L-Aspartate <=> GDP + Orthophosphate + N6-(1,2-Dicarboxyethyl)-AMP (R01135, EC 6.3.4.4). Catalysed by adenylosuccinate synthase: purA (BPI_I1745).
N6-(1,2-Dicarboxyethyl)-AMP => Fumarate. N6-(1,2-Dicarboxyethyl)-AMP <=> Fumarate + AMP (R01083, EC 4.3.2.2). Catalysed by adenylosuccinate lyase: purB (BPI_I885).
L-Aspartate => N-Carbamoyl-L-aspartate. Carbamoyl phosphate + L-Aspartate <=> Orthophosphate + N-Carbamoyl-L-aspartate (R01397, EC 2.1.3.2). Catalysed by aspartate carbamoyltransferase catalytic subunit: pyrB (BPI_II653).
L-Aspartate => N-(L-Arginino)succinate. ATP + L-Citrulline + L-Aspartate <=> AMP + Diphosphate + N-(L-Arginino)succinate (R01954, EC 6.3.4.5). Catalysed by argininosuccinate synthase: argG (BPI_I75).
N-(L-Arginino)succinate => Fumarate. N-(L-Arginino)succinate <=> Fumarate + L-Arginine (R01086, EC 4.3.2.1). Catalysed by argininosuccinate lyase: argH (BPI_I2041).

## Compounds on the reference map, across all species
Ammonia; Pyruvate; L-Glutamate; 2-Oxoglutarate; Oxaloacetate; L-Alanine; Succinate; L-Aspartate; L-Glutamine; Fumarate; L-Asparagine; Citrate; Carbamoyl phosphate; Succinate semialdehyde; 4-Aminobutanoate; D-Glucosamine 6-phosphate; D-Aspartate; N-Carbamoyl-L-aspartate; 2-Oxoglutaramate; N-Acetyl-L-aspartate; 2-Oxosuccinamate; 5-Phosphoribosylamine; N-(L-Arginino)succinate; N6-(1,2-Dicarboxyethyl)-AMP; (S)-1-Pyrroline-5-carboxylate; N-Acetylaspartylglutamate; beta-Citryl-L-glutamate; N-Acetylaspartylglutamylglutamate

## Modules complete in this genome
GABA (gamma-Aminobutyrate) shunt (M00027)

## Related pathways
Glycolysis / Gluconeogenesis; Citrate cycle (TCA cycle); Arginine biosynthesis; Purine metabolism; Pyrimidine metabolism; Glycine, serine and threonine metabolism; Monobactam biosynthesis; Lysine biosynthesis; Arginine and proline metabolism; Histidine metabolism; beta-Alanine metabolism; Cyanoamino acid metabolism; D-Amino acid metabolism; Glutathione metabolism; Amino sugar and nucleotide sugar metabolism; Pyruvate metabolism; Glyoxylate and dicarboxylate metabolism; Butanoate metabolism; C5-Branched dibasic acid metabolism; Nicotinate and nicotinamide metabolism; Pantothenate and CoA biosynthesis; Porphyrin metabolism; Nitrogen metabolism
